TRNA-queuosine biosynthesis in Chitinophaga skermanii

Class: tRNA modification. Proteins placed by automatic annotation (unreviewed entries).

Member: tRNA-guanosine(34) preQ1 transglycosylase (EC 2.4.2.29). Genes: tgt (LX64_04764, A0A327Q5B5)
  7-aminomethyl-7-carbaguanine + guanosine(34) in tRNA = 7-aminomethyl-7-carbaguanosine(34) in tRNA + guanine [RHEA:24104]
Member: S-adenosylmethionine:tRNA ribosyltransferase-isomerase (EC 2.4.99.17). Genes: queA (LX64_04416, A0A327Q9J9)
  7-aminomethyl-7-carbaguanosine(34) in tRNA + S-adenosyl-L-methionine = epoxyqueuosine(34) in tRNA + adenine + L-methionine + 2 H(+) [RHEA:32155]
Member: epoxyqueuosine reductase (EC 1.17.99.6). Genes: queG (LX64_02482, A0A327QN63)
  epoxyqueuosine(34) in tRNA + AH2 = queuosine(34) in tRNA + A + H2O [RHEA:32159]
